A KEGG organism pathway
Organism: Bacillus atrophaeus (Prokaryotes > Bacteria > Bacilli > Bacillus)
Genes are placed on KEGG's reference pathway by orthology. The organism may not use every step.

Genes:
- BATR1942_15660: TagO [K02851; EC 2.7.8.33, 2.7.8.35]
- BATR1942_19075: serine O-acetyltransferase [K00640; EC 2.3.1.30]
- BATR1942_00670: acyltransferase 3 [K13663; EC 2.3.1.-]

Name of this pathway: Exopolysaccharide biosynthesis - Bacillus atrophaeus
KEGG pathway bae00543
Class: Metabolism > Glycan biosynthesis and metabolism

Extracellular polysaccharides or exopolysaccharides (EPS) are diverse macromolecules synthesized by microorganisms and secreted into the surrounding environment. Major parts of biofilms for bacterial communities are formed by exopolysaccharides, such as colonic acid, alginate, Psl polysaccharide, poly-N-acetyl-glucosamine and vibrio polysaccharide. Other examples of EPSs include amylovoran and stewartan in plant-pathogenic bacteria, as well as industrially used xanthan.
